Pathway: Ether lipid metabolism - Cycloclasticus sp. P1
KEGG pathway cyq00565
Organism: Cycloclasticus sp. P1 (Prokaryotes > Bacteria > other Gammaproteobacteria > Cycloclasticus)
Projected from a reference pathway through KEGG orthologs, so not all of it need apply to this organism.
Class: Metabolism > Lipid metabolism

Reactions:
* O-1-Alk-1-enyl-2-acyl-sn-glycero-3-phosphoethanolamine => 1-(1-Alkenyl)-sn-glycero-3-phosphoethanolamine. O-1-Alk-1-enyl-2-acyl-sn-glycero-3-phosphoethanolamine + H2O <=> 1-(1-Alkenyl)-sn-glycero-3-phosphoethanolamine + Carboxylate (R07379, EC 3.1.1.4). Catalysed by phospholipase A1/A2: Q91_2165.
* 1-Radyl-2-acyl-sn-glycero-3-phosphocholine => 1-Organyl-2-lyso-sn-glycero-3-phosphocholine. 1-Radyl-2-acyl-sn-glycero-3-phosphocholine + H2O <=> 1-Organyl-2-lyso-sn-glycero-3-phosphocholine + Carboxylate (R07387, EC 3.1.1.4). Catalysed by phospholipase A1/A2: Q91_2165.
